MapMan bin: Cytoskeleton organisation > microtubular network > microtubule Tubulin heterodimer formation > Augmin gamma-Tubulin Ring Complex recruiting complex > component AUG6
Species: Spirodela polyrhiza
Database: MapMan bin assignment (MapMan store resource 545)
Identifier: 20.1.2.2.6
Parent bin: Cytoskeleton organisation > microtubular network > microtubule Tubulin heterodimer formation > Augmin gamma-Tubulin Ring Complex recruiting complex

Genes assigned to this bin (1):
- spipo5g0034300
